A KEGG organism pathway
Organism: Pseudoalteromonas piratica (Prokaryotes > Bacteria > other Gammaproteobacteria > Pseudoalteromonas)
Genes are placed on KEGG's reference pathway by orthology. The organism may not use every step.

[Reaction sequence 1]
Step 1: D-Erythrose 4-phosphate <=> 4-Phospho-D-erythronate. D-Erythrose 4-phosphate + NAD+ + H2O <=> 4-Phospho-D-erythronate + NADH + H+ (R01825, EC 1.2.1.72). Catalysed by D-erythrose 4-phosphate dehydrogenase: gapA (OM33_05790).
Step 2: 4-Phospho-D-erythronate <=> 2-Oxo-3-hydroxy-4-phosphobutanoate. 4-Phospho-D-erythronate + NAD+ <=> 2-Oxo-3-hydroxy-4-phosphobutanoate + NADH + H+ (R04210, EC 1.1.1.290). Catalysed by erythronate-4-phosphate dehydrogenase: OM33_13045.
Step 3: 2-Oxo-3-hydroxy-4-phosphobutanoate <=> O-Phospho-4-hydroxy-L-threonine. O-Phospho-4-hydroxy-L-threonine + 2-Oxoglutarate <=> 2-Oxo-3-hydroxy-4-phosphobutanoate + L-Glutamate (R05085, EC 2.6.1.52). Catalysed by phosphoserine aminotransferase: OM33_10620.
Step 4: O-Phospho-4-hydroxy-L-threonine => 2-Amino-3-oxo-4-phosphonooxybutyrate. O-Phospho-4-hydroxy-L-threonine + NAD+ <=> 2-Amino-3-oxo-4-phosphonooxybutyrate + NADH + H+ (R05681, EC 1.1.1.262). Catalysed by 4-hydroxythreonine-4-phosphate dehydrogenase: OM33_06200.
Step 5: 2-Amino-3-oxo-4-phosphonooxybutyrate => 3-Amino-2-oxopropyl phosphate. 2-Amino-3-oxo-4-phosphonooxybutyrate <=> 3-Amino-2-oxopropyl phosphate + CO2 (R07406, EC 1.1.1.262). Catalysed by 4-hydroxythreonine-4-phosphate dehydrogenase: OM33_06200.
Step 6: 3-Amino-2-oxopropyl phosphate => Pyridoxine phosphate. 3-Amino-2-oxopropyl phosphate + 1-Deoxy-D-xylulose 5-phosphate <=> Pyridoxine phosphate + Orthophosphate + 2 H2O (R05838, EC 2.6.99.2). Catalysed by pyridoxine 5-phosphate synthase: OM33_06915.
Step 7: Pyridoxine phosphate => Pyridoxal phosphate. Pyridoxine phosphate + Oxygen <=> Hydrogen peroxide + Pyridoxal phosphate (R00278, EC 1.4.3.5). Catalysed by pyridoxamine 5'-phosphate oxidase: OM33_14635.

[Further reactions]
O-Phospho-4-hydroxy-L-threonine => 4-Hydroxy-L-threonine. O-Phospho-4-hydroxy-L-threonine + H2O <=> 4-Hydroxy-L-threonine + Orthophosphate (R05086, EC 4.2.3.1). Catalysed by threonine synthase: OM33_06680.
Pyridoxine <=> Pyridoxal. Pyridoxine + Oxygen <=> Pyridoxal + Hydrogen peroxide (R01711, EC 1.4.3.5). Catalysed by pyridoxamine 5'-phosphate oxidase: OM33_14635.
Pyridoxamine phosphate => Pyridoxal phosphate. Pyridoxamine phosphate + H2O + Oxygen <=> Pyridoxal phosphate + Ammonia + Hydrogen peroxide (R00277, EC 1.4.3.5). Catalysed by pyridoxamine 5'-phosphate oxidase: OM33_14635.
Pyridoxamine <=> Pyridoxal. Pyridoxamine + H2O + Oxygen <=> Pyridoxal + Ammonia + Hydrogen peroxide (R01710, EC 1.4.3.5). Catalysed by pyridoxamine 5'-phosphate oxidase: OM33_14635.

This pathway is Vitamin B6 metabolism - Pseudoalteromonas piratica.
KEGG pathway pseo00750
Class: Metabolism > Metabolism of cofactors and vitamins

[Modules complete in this genome]
Pyridoxal phosphate biosynthesis, erythrose-4P => pyridoxal-P (M00124)
